Oleoresin monoterpene volatiles biosynthesis

Organism: Aegilops umbellulata
Source: Plant Reactome R-AUM-1119593; GO: monoterpene biosynthetic process (GO:0043693)

Inferred computationally, by protein orthology, from the curated rice pathway; names of forms and residue numbers follow that pathway's proteins.

Part of: Secondary metabolism

Steps:

Reaction 1: (-)-(4S)-limonene synthase
Equation: GPP -> (-)-limonene + PPi
Takes place in: plastid stroma
Catalyst: AeUmb.TA1851.r1.3UG0013120, (4S)-limonene synthase activity (EC 4.2.3.16)
Where:
  GPP = geranyl diphosphate
  (-)-limonene = (4S)-limonene

Genes (1): AeUmb.TA1851.r1.3UG0013120